# Butanoate metabolism - Candidatus Mancarchaeum acidiphilum Mia14
KEGG pathway marh00650
Organism: Candidatus Mancarchaeum acidiphilum Mia14 (Prokaryotes > Archaea > Microcaldota > Mancarchaeum)
Derived from the reference map by orthology, which does not show that the pathway is active here.
Only part of this genome's gene assignments is listed here.
Class: Metabolism > Carbohydrate metabolism

Reactions
  Acetyl-CoA <=> Acetoacetyl-CoA. 2 Acetyl-CoA <=> CoA + Acetoacetyl-CoA (R00238, EC 2.3.1.9). Catalysed by acetyl-CoA C-acetyltransferase: Mia14_0281.
  Acetoacetyl-CoA + Acetyl-CoA => (S)-3-Hydroxy-3-methylglutaryl-CoA. (S)-3-Hydroxy-3-methylglutaryl-CoA + CoA <=> Acetyl-CoA + H2O + Acetoacetyl-CoA (R01978, EC 2.3.3.10). Catalysed by hydroxymethylglutaryl-CoA synthase: Mia14_0282, Mia14_0746.
  Maleic acid <=> Fumarate (R01087, EC 5.2.1.1). Catalysed by maleate isomerase: Mia14_0803.
